Organism: Flavobacterium cucumis. Proteins placed by automatic annotation (unreviewed entries).

Sub-pathway: UDP from UMP (UMPK route)
Step 1 of 1: UMP kinase (EC 2.7.4.22). Genes: pyrH (SAMN05443547_0559, A0A1M7ZTN5)
  UMP + ATP = UDP + ADP [RHEA:24400]

Sub-pathway: CTP from UDP
Step 2 of 2: CTP synthase (glutamine hydrolyzing) (EC 6.3.4.2). Genes: pyrG (SAMN05443547_2058, A0A1M7ZXV0)
  UTP + L-glutamine + ATP + H2O = CTP + L-glutamate + ADP + phosphate + 2 H(+) [RHEA:26426]
  UTP + NH4(+) + ATP = CTP + ADP + phosphate + 2 H(+) [RHEA:16597]
  L-glutamine + H2O = L-glutamate + NH4(+) [RHEA:15889]

Pathway: CTP biosynthesis via de novo pathway (pyrimidine metabolism) in Flavobacterium cucumis.
